# Teichoic acid biosynthesis - Geobacillus stearothermophilus
KEGG pathway gse00552
Organism: Geobacillus stearothermophilus (Prokaryotes > Bacteria > Bacilli > Geobacillus)
Genes are placed on KEGG's reference pathway by orthology. The organism may not use every step.
Class: Metabolism > Glycan biosynthesis and metabolism

[Reactions]
- di-trans,poly-cis-Undecaprenyl diphosphate => di-trans,poly-cis-Undecaprenyl phosphate. di-trans,poly-cis-Undecaprenyl diphosphate + H2O <=> di-trans,poly-cis-Undecaprenyl phosphate + Orthophosphate (R05627, EC 3.6.1.27). Catalysed by undecaprenyl-diphosphatase: GT50_10560; undecaprenyl-diphosphatase: GT50_00880.
- UDP-N-acetyl-D-glucosamine + di-trans,poly-cis-Undecaprenyl phosphate => N-Acetyl-alpha-D-glucosaminyl-diphospho-ditrans,octacis-undecaprenol. UDP-N-acetyl-D-glucosamine + di-trans,poly-cis-Undecaprenyl phosphate <=> N-Acetyl-alpha-D-glucosaminyl-diphospho-ditrans,octacis-undecaprenol + UMP (R12859, EC 2.7.8.33). Catalysed by UDP-GlcNAc:undecaprenyl-phosphate/decaprenyl-phosphate GlcNAc-1-phosphate transferase: GT50_07710.
- UDP-D-glucose + 1,2-Diacyl-sn-glycerol => beta-Glc-DAG. UDP-D-glucose + 1,2-Diacyl-sn-glycerol <=> UDP + beta-Glc-DAG (R12898, EC 2.4.1.315). Catalysed by processive 1,2-diacylglycerol beta-glucosyltransferase: GT50_10580.
- UDP-D-glucose + beta-Glc-DAG => Glc2-DAG. UDP-D-glucose + beta-Glc-DAG <=> UDP + Glc2-DAG (R12899, EC 2.4.1.315). Catalysed by processive 1,2-diacylglycerol beta-glucosyltransferase: GT50_10580.
- Phosphatidylglycerol + Glc2-DAG => GroP-Glc2DAG. Phosphatidylglycerol + Glc2-DAG <=> 1,2-Diacyl-sn-glycerol + GroP-Glc2DAG (R12900, EC 2.7.8.20). Catalysed by lipoteichoic acid synthase: GT50_10515.
- Phosphatidylglycerol + GroP-Glc2DAG => Polyglycerolphosphate lipoteichoic acid. n Phosphatidylglycerol + GroP-Glc2DAG <=> n 1,2-Diacyl-sn-glycerol + Polyglycerolphosphate lipoteichoic acid (R12901). Catalysed by lipoteichoic acid synthase: GT50_10515.
- Phosphatidylglycerol + GroP-Gal-Glc-DAG => Polyglycerolphosphate lipoteichoic acid. n Phosphatidylglycerol + GroP-Gal-Glc-DAG <=> n 1,2-Diacyl-sn-glycerol + Polyglycerolphosphate lipoteichoic acid (R12813). Catalysed by lipoteichoic acid synthase: GT50_10515.

[Other genes on the map]
- GT50_07620: transcriptional regulator [K01005; EC 2.7.8.-]
- GT50_08355: trascriptional regulator [K01005; EC 2.7.8.-]
